Organism: Ziziphus jujuba
Source: PlantRegMap
Method: promoter motif matches that lie in conserved elements or pass the FunTFBS conservation filter

Targets with a functional binding site (FunTFBS) (73):
LOC107406289, LOC107424453, LOC107418964, LOC107404749, LOC107407473, LOC107427284, LOC107422675, LOC107420072, LOC107412846, LOC107429283, LOC107419488, LOC107426146, LOC107403495, LOC107430803, LOC107405080, LOC107413944, LOC107428023, LOC107432368, LOC107420220, LOC107435673, LOC107414609, LOC107414013, LOC107418530, LOC107418252, LOC107410557,
LOC107422839, LOC107429011, LOC107423172, LOC107424811, LOC107411178, LOC107403314, LOC107406165, LOC107405577, LOC107420053, LOC107414998, LOC107413755, LOC107432372, LOC107421097, LOC107420255, LOC107420787, LOC107422676, LOC107420811, LOC107425555, LOC107426786, LOC107428241, LOC107413638, LOC107404747, LOC107413196, LOC107419486, LOC107413930,
LOC107410839, LOC107426881, LOC107418917, LOC107420936, LOC107433876, LOC107430632, LOC107414179, LOC107430964, LOC107428503, LOC107426740, LOC107420135, LOC107406408, LOC107404980, LOC107425911, LOC107424945, LOC107419396, LOC107416864, LOC107404515, LOC107419283, LOC107405882, LOC107435096, LOC107414014, LOC107430085

Targets with a motif in a conserved element (172):
LOC107403443, LOC107403473, LOC107403892, LOC107404190, LOC107404697, LOC107404704, LOC107404772, LOC107404779, LOC107405038, LOC107405286, LOC107405310, LOC107405503, LOC107406014, LOC107406318, LOC107406442, LOC107406454, LOC107406509, LOC107406524, LOC107406531, LOC107406547, LOC107406856, LOC107407022, LOC107407024, LOC107407177, LOC107407389,
LOC107407876, LOC107408479, LOC107410225, LOC107410284, LOC107410562, LOC107410754, LOC107410828, LOC107411014, LOC107411057, LOC107411162, LOC107411166, LOC107411529, LOC107411766, LOC107412021, LOC107412530, LOC107412612, LOC107412627, LOC107412713, LOC107412947, LOC107413107, LOC107413166, LOC107413346, LOC107413529, LOC107413573, LOC107413660,
LOC107413968, LOC107414022, LOC107414089, LOC107414572, LOC107414612, LOC107414861, LOC107414985, LOC107415073, LOC107415193, LOC107415566, LOC107415576, LOC107415970, LOC107416012, LOC107416181, LOC107416270, LOC107416337, LOC107416516, LOC107416539, LOC107416554, LOC107417007, LOC107417348, LOC107417610, LOC107418190, LOC107418798, LOC107419004,
LOC107419173, LOC107419565, LOC107419776, LOC107420005, LOC107420108, LOC107420142, LOC107420455, LOC107420482, LOC107420934, LOC107421010, LOC107421047, LOC107421201, LOC107421309, LOC107421353, LOC107421570, LOC107421690, LOC107421995, LOC107422472, LOC107422473, LOC107422590, LOC107422616, LOC107422846, LOC107423055, LOC107423171, LOC107423308,
LOC107423359, LOC107423392, LOC107423506, LOC107423671, LOC107423718, LOC107423733, LOC107423806, LOC107423833, LOC107424276, LOC107424581, LOC107424599, LOC107424670, LOC107424725, LOC107424836, LOC107425090, LOC107425168, LOC107425318, LOC107425429, LOC107425525, LOC107425633, LOC107425830, LOC107425980, LOC107425989, LOC107426569, LOC107426766,
LOC107426774, LOC107427049, LOC107427085, LOC107427248, LOC107427479, LOC107427483, LOC107427577, LOC107427739, LOC107427741, LOC107428312, LOC107428711, LOC107428853, LOC107429215, LOC107429277, LOC107429456, LOC107429649, LOC107429914, LOC107429923, LOC107429933, LOC107430055, LOC107430212, LOC107430721, LOC107431801, LOC107431836, LOC107432355,
LOC107432380, LOC107432745, LOC107432767, LOC107432796, LOC107432850, LOC107432897, LOC107432941, LOC107433221, LOC107433847, LOC107434077, LOC107434135, LOC107434239, LOC107434626, LOC107434668, LOC107434807, LOC107434956, LOC107435148, LOC107435490, LOC107435549, LOC107435610, LOC107435648, LOC107435651

Regulon: LOC107426119 targets
